# 5 > 4 > 1 > 2

Organism: Solanum tuberosum
Source: MapMan bin assignment (Mercator4 v7, UniTato)

Genes assigned to this bin (3):
- Soltu.DM.01G051390
- Soltu.DM.05G004250
- Soltu.DM.10G017720

Identifier: 5.4.1.2
Parent bin: Lipid metabolism > phytosterol metabolism > plant sterol pathway
